One subsystem of Gut microbiome atlas model msp_0356, a genome-scale metabolic model of unclassified Clostridiales 5 (metagenomic species pangenome msp_0356): 3 reactions.
The model file names no subsystems; reactions are grouped by the subsystem or pathway that their identifiers have in BiGG, VMH, KEGG or MetaCyc, so a group may be only a fragment of its pathway.

1. rxn07804, EC 1.-.-.-
   2 NADPH + 2 H+ + Trinitrotoluene => H2O + 2 NADP + 4-Hydroxylamino-2,6-dinitrotoluene  (cytosol)

2. rxn07807, EC 1.-.-.-
   2 NADH + 2 H+ + Trinitrotoluene => H2O + 2 NAD + 4-Hydroxylamino-2,6-dinitrotoluene  (cytosol)

3. rxn07832, EC 1.-.-.-
   2 NADH + 2 H+ + Trinitrotoluene <=> H2O + 2 NAD + 2-Hydroxylamino-4,6-dinitrotoluene  (cytosol)

Subsystem: Nitrotoluene degradation